2079482.3 (emmamglass/ProbioticsAndWomensHealth): Steroid biosynthesis
Organism: Corynebacterium neomassiliense
7 reactions and 1 gene.
The model file names no subsystems; reactions are grouped by the subsystem or pathway that their identifiers have in BiGG, VMH, KEGG or MetaCyc, so a group may be only a fragment of its pathway.
Gene identifiers with a prefix, such as blag:BLTE_05860, appear to be sequence matches in KEGG and can belong to other species.

1. rxn07319, EC 1.3.1.72
   Isofucosterol + NADPH + H+ <-> Sitosterol + NADP  (cytosol)
   Genes: blag:BLTE_05860

2. rxn11682, EC 1.3.1.72
   7-Dehydrodesmosterol + NADPH + H+ <-> Provitamin D3 + NADP  (cytosol)
   Genes: blag:BLTE_05860

3. lanosterol delta24-reductase, EC 1.3.1.72
   Lanosterol + NADPH + H+ <-> 24,25-Dihydrolanosterol + NADP  (cytosol)
   Genes: blag:BLTE_05860

4. RXN66-28, EC 1.3.1.72
   Desmosterol + NADPH + H+ <-> Cholesterol + NADP  (cytosol)
   Genes: blag:BLTE_05860

5. R07493, EC 1.3.1.72
   24-Methylenecholesterol + NADPH + H+ <-> Campesterol + NADP  (cytosol)
   Genes: blag:BLTE_05860

6. rxn03007, EC 1.3.1.72
   Zymostenol + NADP <-> Zymosterol + NADPH + H+  (cytosol)
   Genes: blag:BLTE_05860

7. rxn11681, EC 1.3.1.72
   14-Demethyllanosterol + NADPH + H+ <-> 4,4-Dimethyl-5alpha-cholesta-8-en-3beta-ol + NADP  (cytosol)
   Genes: blag:BLTE_05860